# Lipid metabolism > lipid-A biosynthesis > lipid-A-disaccharide synthase (LpxB)

Organism: Beta vulgaris subsp. vulgaris
Source: MapMan bin assignment (MapMan store resource 534)

Genes assigned to this bin (1):
- bv9_204440_pjsh

Identifier: 5.6.4
Parent bin: Lipid metabolism > lipid-A biosynthesis
